L-valine biosynthesis in Sterolibacterium denitrificans

Class: Amino-acid biosynthesis. Proteins placed by automatic annotation (unreviewed entries).

Sub-pathway: L-valine from pyruvate
Step 1 of 4: acetolactate synthase (EC 2.2.1.6). Genes: ilvH (SDENCHOL_20113, A0A7Z7HRK1), ilvI (SDENCHOL_20112, A0A7Z7HRY6)
  2 pyruvate + H(+) = (2S)-2-acetolactate + CO2 [RHEA:25249]
Step 2 of 4: ketol-acid reductoisomerase (NADP(+)) (EC 1.1.1.86); ketol-acid reductoisomerase [NAD(P)(+)] (EC 1.1.1.383). Genes: ilvC (SDENCHOL_20114, A0A7Z7HR32)
  (2R)-2,3-dihydroxy-3-methylbutanoate + NADP(+) = (2S)-2-acetolactate + NADPH + H(+) [RHEA:22068]
  (2R,3R)-2,3-dihydroxy-3-methylpentanoate + NADP(+) = (S)-2-ethyl-2-hydroxy-3-oxobutanoate + NADPH + H(+) [RHEA:13493]
Step 3 of 4: dihydroxy-acid dehydratase (EC 4.2.1.9). Genes: ilvD (SDENCHOL_11075, A0A7Z7MUV3)
  (2R,3R)-2,3-dihydroxy-3-methylpentanoate = (S)-3-methyl-2-oxopentanoate + H2O [RHEA:27694]
  (2R)-2,3-dihydroxy-3-methylbutanoate = 3-methyl-2-oxobutanoate + H2O [RHEA:24809]
Step 4 of 4: branched-chain-amino-acid transaminase (EC 2.6.1.42). Genes: ilvE (ACY05_00845, A0A656Z9L5)
  L-valine + 2-oxoglutarate = 3-methyl-2-oxobutanoate + L-glutamate [RHEA:24813]
  L-isoleucine + 2-oxoglutarate = (S)-3-methyl-2-oxopentanoate + L-glutamate [RHEA:24801]
  L-leucine + 2-oxoglutarate = 4-methyl-2-oxopentanoate + L-glutamate [RHEA:18321]

Not placed at a step:
Other members. Genes: ilvE (SDENCHOL_20798, A0A7Z7HS97)
